Methane metabolism in Mycoplasma conjunctivae (strain ATCC 25834 / HRC/581 / NCTC 10147)
Subsystem of Path2Models BMID000000141526, a genome-scale metabolic model of Mycoplasma conjunctivae (strain ATCC 25834 / HRC/581 / NCTC 10147). It holds 12 reactions and 13 genes.
The model assigns no subsystems; reactions are grouped by the KEGG pathway of their KEGG reaction, so a group may be only a fragment of its pathway. Arrows are two-way because the pipeline did not curate directions.

- D-fructofuranose 1,6-bisphosphate(4-) ⇌ D-glyceraldehyde 3-phosphate + glycerone phosphate in the intracellular. D-fructose-1,6-bisphosphate D-glyceraldehyde-3-phosphate-lyase (glycerone-phosphate-forming) (EC 4.1.2.13), encoded by MCJ_001620. KEGG R01068, R01070.
- 3-phospho-D-glycerate ⇌ 2-phospho-D-glycerate in the intracellular. 2-Phospho-D-glycerate 2,3-phosphomutase (EC 5.4.2.1, 5.4.2.4), encoded by MCJ_006730. KEGG R01518.
- H2O + phosphoenolpyruvate ⇌ 2-phospho-D-glycerate in the intracellular. 2-phospho-D-glycerate hydro-lyase (phosphoenolpyruvate-forming) (EC 4.2.1.11), encoded by MCJ_003930. KEGG R00658.
- H(+) + D-fructofuranose 1,6-bisphosphate(4-) + ADP ⇌ ATP + beta-D-fructofuranose 6-phosphate(2-) in the intracellular. ATP:D-fructose-6-phosphate 1-phosphotransferase (EC 2.7.1.11), encoded by MCJ_005670. KEGG R00756, R04779.
- H2O + D-fructofuranose 1,6-bisphosphate(4-) ⇌ beta-D-fructofuranose 6-phosphate(2-) + phosphate in the intracellular. D-Fructose-1,6-bisphosphate 1-phosphohydrolase (EC 3.1.3.11), encoded by MCJ_005670. KEGG R00762, R04780.
- CoA + acetyl phosphate(2-) ⇌ acetyl-CoA(4-) + phosphate in the intracellular. acetyl-CoA:phosphate acetyltransferase (EC 2.3.1.8), encoded by MCJ_000910. KEGG R00230.
- H(+) + CO(2) + reduced ferredoxin + acetyl-CoA(4-) ⇌ CoA + oxidized ferredoxin + pyruvate in the intracellular. pyruvate:ferredoxin 2-oxidoreductase (CoA-acetylating) (EC 1.2.7.-, 1.2.7.1), encoded by MCJ_000670 or MCJ_000680 or MCJ_000690 or MCJ_000700 or MCJ_005300. KEGG R01196.
- H2O + pyruvate + ATP ⇌ 2 H(+) + AMP + phosphoenolpyruvate + phosphate in the intracellular. ATP:pyruvate,water phosphotransferase (EC 2.7.9.2), encoded by MCJ_001920. KEGG R00199.
- acetyl phosphate(2-) + ADP ⇌ acetate + ATP in the intracellular. ATP:acetate phosphotransferase (EC 2.7.2.1, 2.7.2.15), encoded by MCJ_000920. KEGG R00315.
- (6R)-5,10-methylenetetrahydrofolate + H2O + glycine ⇌ L-serine + (6S)-5,6,7,8-tetrahydrofolate in the intracellular. 5,10-Methylenetetrahydrofolate:glycine hydroxymethyltransferase (EC 2.1.2.1), encoded by MCJ_005830. KEGG R00945.
- H2O + glycine + 5,10-methylenetetrahydromethanopterin(3-) ⇌ L-serine + 5,6,7,8-tetrahydromethanopterin(3-) in the intracellular. 5,10-methylenetetrahydromethanopterin:glycine hydroxymethyltransferase (EC 2.1.2.-, 2.1.2.1), encoded by MCJ_005830. KEGG R09099.
- L-serine + glyoxylate ⇌ glycine + 3-hydroxypyruvate in the intracellular. L-Serine:glyoxylate aminotransferase (EC 2.6.1.45), encoded by MCJ_005830. KEGG R00588.

Genes: MCJ_001620, MCJ_003930, MCJ_006730, MCJ_005670, MCJ_005830, MCJ_000910, MCJ_000920, MCJ_000670, MCJ_000680, MCJ_000690, MCJ_000700, MCJ_005300, MCJ_001920